Acetyl-CoA biosynthesis in Anaerococcus hydrogenalis ACS-025-V-Sch4

Class: Metabolic intermediate biosynthesis. Proteins placed by automatic annotation (unreviewed entries).

Sub-pathway: acetyl-CoA from acetate
Step 1 of 2: acetate kinase (EC 2.7.2.1). Genes: ackA (HMPREF9246_0239, F0H280)
  acetate + ATP = acetyl phosphate + ADP [RHEA:11352]
